Organism: Herminiimonas arsenicoxydans. Proteins placed by automatic annotation (unreviewed entries).

Sub-pathway: N(2)-acetyl-L-ornithine from L-glutamate
Step 1 of 4: amino-acid N-acetyltransferase (EC 2.3.1.1). Genes: argA (HEAR1078, A4G420)
  L-glutamate + acetyl-CoA = N-acetyl-L-glutamate + CoA + H(+) [RHEA:24292]
Step 1 of 4: amino-acid N-acetyltransferase (EC 2.3.1.1); glutamate N-acetyltransferase (EC 2.3.1.35). Genes: argJ (HEAR2797, A4G8S6)
  L-glutamate + acetyl-CoA = N-acetyl-L-glutamate + CoA + H(+) [RHEA:24292]
  N(2)-acetyl-L-ornithine + L-glutamate = N-acetyl-L-glutamate + L-ornithine [RHEA:15349]
Step 3 of 4: N-acetyl-gamma-glutamyl-phosphate reductase (EC 1.2.1.38). Genes: argC2 (HEAR0657, A4G2W7)
  N-acetyl-L-glutamate 5-semialdehyde + phosphate + NADP(+) = N-acetyl-L-glutamyl 5-phosphate + NADPH + H(+) [RHEA:21588]
Step 4 of 4: acetylornithine transaminase (EC 2.6.1.11). Genes: argD (HEAR0754, A4G361)
  N(2)-acetyl-L-ornithine + 2-oxoglutarate = N-acetyl-L-glutamate 5-semialdehyde + L-glutamate [RHEA:18049]

Sub-pathway: carbamoyl phosphate from bicarbonate
Step 1 of 1: carbamoyl-phosphate synthase (glutamine-hydrolyzing) (EC 6.3.5.5). Genes: carA (HEAR1164, A4G4A5)
  hydrogencarbonate + L-glutamine + 2 ATP + H2O = carbamoyl phosphate + L-glutamate + 2 ADP + phosphate + 2 H(+) [RHEA:18633]
  L-glutamine + H2O = L-glutamate + NH4(+) [RHEA:15889]
Step 1 of 1: carbamoyl-phosphate synthase (glutamine-hydrolyzing) (EC 6.3.5.5); carbamoyl-phosphate synthase (ammonia) (EC 6.3.4.16). Genes: carB (HEAR1165, A4G4A6)
  hydrogencarbonate + L-glutamine + 2 ATP + H2O = carbamoyl phosphate + L-glutamate + 2 ADP + phosphate + 2 H(+) [RHEA:18633]
  hydrogencarbonate + NH4(+) + 2 ATP = carbamoyl phosphate + 2 ADP + phosphate + 2 H(+) [RHEA:18029]

Pathway: L-arginine biosynthesis (amino-acid biosynthesis) in Herminiimonas arsenicoxydans.
